Lipoprotein biosynthesis (diacylglyceryl transfer) in Rahnella woolbedingensis

Class: Protein modification. Proteins placed by automatic annotation (unreviewed entries).

Member: phosphatidylglycerol--prolipoprotein diacylglyceryl transferase (EC 2.5.1.145). Genes: lgt (D6C13_20650, A0A419N467)
  L-cysteinyl-[prolipoprotein] + a 1,2-diacyl-sn-glycero-3-phospho-(1'-sn-glycerol) = an S-1,2-diacyl-sn-glyceryl-L-cysteinyl-[prolipoprotein] + sn-glycerol 1-phosphate + H(+) [RHEA:56712]
